A KEGG organism pathway
Organism: Panthera leo (lion) (Eukaryotes > Animals > Mammals > Carnivora)
Derived from the reference map by orthology, which does not show that the pathway is active here.

[Reactions]
- L-Tyrosine => L-Tyrosyl-tRNA(Tyr). ATP + L-Tyrosine + tRNA(Tyr) <=> AMP + Diphosphate + L-Tyrosyl-tRNA(Tyr) (R02918, EC 6.1.1.1). Catalysed by tyrosyl-tRNA synthetase: YARS2 (122224419), YARS1 (122228797).
- L-Alanine => L-Alanyl-tRNA. ATP + L-Alanine + tRNA(Ala) <=> AMP + Diphosphate + L-Alanyl-tRNA (R03038, EC 6.1.1.7). Catalysed by alanyl-tRNA synthetase: AARS1 (122209168), AARS2 (122219974).
- L-Arginine => L-Arginyl-tRNA(Arg). ATP + L-Arginine + tRNA(Arg) <=> AMP + Diphosphate + L-Arginyl-tRNA(Arg) (R03646, EC 6.1.1.19). Catalysed by arginyl-tRNA synthetase: RARS2 (122220156), RARS1 (122224884).
- L-Asparagine => L-Asparaginyl-tRNA(Asn). ATP + L-Asparagine + tRNA(Asn) <=> AMP + Diphosphate + L-Asparaginyl-tRNA(Asn) (R03648, EC 6.1.1.22). Catalysed by asparaginyl-tRNA synthetase: NARS2 (122199346), NARS1 (122203824).
- L-Asparaginyl-tRNA(Asn) => L-Aspartyl-tRNA(Asn). L-Asparaginyl-tRNA(Asn) + L-Glutamate + Orthophosphate + ADP <=> L-Aspartyl-tRNA(Asn) + L-Glutamine + ATP + H2O (R04212, EC 6.3.5.6). Catalysed by aspartyl-tRNA(Asn)/glutamyl-tRNA(Gln) amidotransferase subunit A: QRSL1 (122220230); aspartyl-tRNA(Asn)/glutamyl-tRNA(Gln) amidotransferase subunit B: GATB (122217790); aspartyl-tRNA(Asn)/glutamyl-tRNA(Gln) amidotransferase subunit C: GATC (122203426).
- L-Cysteine => L-Cysteinyl-tRNA(Cys). ATP + L-Cysteine + tRNA(Cys) <=> AMP + Diphosphate + L-Cysteinyl-tRNA(Cys) (R03650, EC 6.1.1.16). Catalysed by cysteinyl-tRNA synthetase: CARS1 (122199427), CARS2 (122215075).
- L-Glutamine => Glutaminyl-tRNA. ATP + L-Glutamine + tRNA(Gln) <=> AMP + Diphosphate + Glutaminyl-tRNA (R03652, EC 6.1.1.18). Catalysed by glutaminyl-tRNA synthetase: QARS1 (122214319).
- Glutaminyl-tRNA => L-Glutamyl-tRNA(Gln). Glutaminyl-tRNA + L-Glutamate + Orthophosphate + ADP <=> L-Glutamyl-tRNA(Gln) + L-Glutamine + ATP + H2O (R03905, EC 6.3.5.7). Catalysed by aspartyl-tRNA(Asn)/glutamyl-tRNA(Gln) amidotransferase subunit A: QRSL1; aspartyl-tRNA(Asn)/glutamyl-tRNA(Gln) amidotransferase subunit B: GATB; aspartyl-tRNA(Asn)/glutamyl-tRNA(Gln) amidotransferase subunit C: GATC.
- Glycine => Glycyl-tRNA(Gly). ATP + Glycine + tRNA(Gly) <=> AMP + Diphosphate + Glycyl-tRNA(Gly) (R03654, EC 6.1.1.14). Catalysed by glycyl-tRNA synthetase: GARS1 (122209521).
- L-Histidine => L-Histidyl-tRNA(His). ATP + L-Histidine + tRNA(His) <=> AMP + Diphosphate + L-Histidyl-tRNA(His) (R03655, EC 6.1.1.21). Catalysed by histidyl-tRNA synthetase: HARS1 (122218759), 122218785.
- L-Isoleucine => L-Isoleucyl-tRNA(Ile). ATP + L-Isoleucine + tRNA(Ile) <=> AMP + Diphosphate + L-Isoleucyl-tRNA(Ile) (R03656, EC 6.1.1.5). Catalysed by isoleucyl-tRNA synthetase: IARS1 (122205628), IARS2 (122211448).
- L-Leucine => L-Leucyl-tRNA. ATP + L-Leucine + tRNA(Leu) <=> AMP + Diphosphate + L-Leucyl-tRNA (R03657, EC 6.1.1.4). Catalysed by leucyl-tRNA synthetase: LARS2 (122214248), LARS1 (122219757).
- L-Lysine => L-Lysyl-tRNA. ATP + L-Lysine + tRNA(Lys) <=> AMP + Diphosphate + L-Lysyl-tRNA (R03658, EC 6.1.1.6). Catalysed by lysyl-tRNA synthetase, class II: KARS1 (122207886).
- L-Methionine => L-Methionyl-tRNA. ATP + L-Methionine + tRNA(Met) <=> AMP + Diphosphate + L-Methionyl-tRNA (R03659, EC 6.1.1.10). Catalysed by methionyl-tRNA synthetase: MARS1 (122224736), MARS2 (122226447).
- L-Methionyl-tRNA + 10-Formyltetrahydrofolate <=> Tetrahydrofolate + N-Formylmethionyl-tRNA (R03940, EC 2.1.2.9). Catalysed by methionyl-tRNA formyltransferase: MTFMT (122221917).
- L-Phenylalanine => L-Phenylalanyl-tRNA(Phe). ATP + L-Phenylalanine + tRNA(Phe) <=> AMP + Diphosphate + L-Phenylalanyl-tRNA(Phe) (R03660, EC 6.1.1.20). Catalysed by phenylalanyl-tRNA synthetase alpha chain: FARSA (122214021), FARS2 (122219599); phenylalanyl-tRNA synthetase beta chain: FARSB (122226695).
- L-Proline => L-Prolyl-tRNA(Pro). ATP + L-Proline + tRNA(Pro) <=> AMP + Diphosphate + L-Prolyl-tRNA(Pro) (R03661, EC 6.1.1.15). Catalysed by prolyl-tRNA synthetase: PARS2 (122227187); bifunctional glutamyl/prolyl-tRNA synthetase: EPRS1 (122211678).
- L-Serine => L-Seryl-tRNA(Ser). ATP + L-Serine + tRNA(Ser) <=> AMP + Diphosphate + L-Seryl-tRNA(Ser) (R03662, EC 6.1.1.11). Catalysed by seryl-tRNA synthetase: SARS2 (122208935), SARS1 (122228275).
- L-Threonine => L-Threonyl-tRNA(Thr). ATP + L-Threonine + tRNA(Thr) <=> AMP + Diphosphate + L-Threonyl-tRNA(Thr) (R03663, EC 6.1.1.3). Catalysed by threonyl-tRNA synthetase: TARS3 (122221700), TARS1 (122227734), TARS2 (122228669).
- L-Tryptophan => L-Tryptophanyl-tRNA(Trp). ATP + L-Tryptophan + tRNA(Trp) <=> AMP + Diphosphate + L-Tryptophanyl-tRNA(Trp) (R03664, EC 6.1.1.2). Catalysed by tryptophanyl-tRNA synthetase: WARS1 (122223126), WARS2 (122228547).
- L-Valine => L-Valyl-tRNA(Val). ATP + L-Valine + tRNA(Val) <=> AMP + Diphosphate + L-Valyl-tRNA(Val) (R03665, EC 6.1.1.9). Catalysed by valyl-tRNA synthetase: VARS2 (122219661), VARS1 (122219705).
- L-Aspartate => L-Aspartyl-tRNA(Asp). tRNA(Asp) + L-Aspartate + ATP <=> L-Aspartyl-tRNA(Asp) + Diphosphate + AMP (R05577, EC 6.1.1.12). Catalysed by aspartyl-tRNA synthetase: DARS2 (122211484); aspartyl-tRNA synthetase: DARS1 (122225879).
- L-Glutamate => L-Glutamyl-tRNA(Glu). tRNA(Glu) + L-Glutamate + ATP <=> L-Glutamyl-tRNA(Glu) + Diphosphate + AMP (R05578, EC 6.1.1.17). Catalysed by glutamyl-tRNA synthetase: EARS2 (122209573); bifunctional glutamyl/prolyl-tRNA synthetase: EPRS1.
- L-Serine => L-Seryl-tRNA(Sec). ATP + L-Serine + tRNA(Sec) <=> AMP + Diphosphate + L-Seryl-tRNA(Sec) (R08218, EC 6.1.1.11). Catalysed by seryl-tRNA synthetase: SARS2, SARS1.
- L-Seryl-tRNA(Sec) => O-Phosphoseryl-tRNA(Sec). L-Seryl-tRNA(Sec) + ATP <=> O-Phosphoseryl-tRNA(Sec) + ADP (R08223, EC 2.7.1.164). Catalysed by O-phosphoseryl-tRNA(Sec) kinase: PSTK (122202516).
- O-Phosphoseryl-tRNA(Sec) => L-Selenocysteinyl-tRNA(Sec). O-Phosphoseryl-tRNA(Sec) + Selenophosphoric acid + H2O <=> L-Selenocysteinyl-tRNA(Sec) + 2 Orthophosphate (R08224, EC 2.9.1.2). Catalysed by O-phospho-L-seryl-tRNASec:L-selenocysteinyl-tRNA synthase: SEPSECS (122218567).

[Other genes on the map]
- ASR00_gt09 (26129527): tRNA Asn [K14220]
- ASR00_gt13 (26129531): tRNA Asp [K14221]
- ASR00_gt10 (26129528): tRNA Cys [K14222]
- ASR00_gt05 (26129523): tRNA Gln [K14223]
- ASR00_gt20 (26129516): tRNA Glu [K14224]
- ASR00_gt17 (26129514): tRNA His [K14226]
- ASR00_gt04 (26129505): tRNA Ile [K14227]
- ASR00_gt01 (26129541): tRNA Phe [K14231]
- ASR00_gt22 (26129540): tRNA Pro [K14232]
- ASR00_gt07 (26129506): tRNA Trp [K14235]
- ASR00_gt11 (26129529): tRNA Tyr [K14236]

This pathway is Aminoacyl-tRNA biosynthesis - Panthera leo (lion).
KEGG pathway plez00970
Class: Genetic Information Processing > Translation
